One subsystem of EMBL GEMs Devosia epidermidihirudinis E84, a genome-scale metabolic model of Devosia epidermidihirudinis E84: 3 reactions.
The model file names no subsystems; reactions are grouped by the subsystem or pathway that their identifiers have in BiGG, VMH, KEGG or MetaCyc, so a group may be only a fragment of its pathway.

reaction | equation | compartment | EC | gene rule | PMID
Palmitoyl CoA desaturase  n C160CoA   n C161CoA | H+ + Nicotinamide adenine dinucleotide phosphate - reduced + O2 + Palmitoyl-CoA (n-C16:0CoA) → 2 H2O + Hexadecenoyl-CoA (n-C16:1CoA) + Nicotinamide adenine dinucleotide phosphate | cytosol | 1.14.19.1 | - | -
PLIPA1E180 | H2O + Phosphatidylethanolamine (dioctadecanoyl, n-C18:0) → 2-Acyl-sn-glycero-3-phosphoethanolamine (n-C18:0) + H+ + Octadecanoate (n-C18:0) | cytosol | 3.1.1.32 | - | -
FAS200 | 3 H+ + Malonyl-CoA + 2 Nicotinamide adenine dinucleotide phosphate - reduced + Octadecanoate (n-C18:0) → CO2 + Coenzyme A + H2O + 2 Nicotinamide adenine dinucleotide phosphate + Arachidic acid | cytosol | - | - | -

Subsystem: Fatty Acid Metabolism